Organism: Solilutibacter silvestris. Proteins placed by automatic annotation (unreviewed entries).

Member: ribonucleoside-diphosphate reductase (EC 1.17.4.1). Genes: Lysil_0722 (A0A2K1Q235), Lysil_0721 (A0A2K1Q236)
  a 2'-deoxyribonucleoside 5'-diphosphate + [thioredoxin]-disulfide + H2O = a ribonucleoside 5'-diphosphate + [thioredoxin]-dithiol [RHEA:23252]

Pathway: DNA replication (genetic information processing) in Solilutibacter silvestris.
